XMP biosynthesis via de novo pathway in Salipiger profundus

Class: Purine metabolism. Proteins placed by automatic annotation (unreviewed entries).

Sub-pathway: XMP from IMP
Step 1 of 1: IMP dehydrogenase (EC 1.1.1.205). Genes: guaB (Ga0080559_TMP3781, A0A1U7D8S4)
  IMP + NAD(+) + H2O = XMP + NADH + H(+) [RHEA:11708]
